Organism: Agelaius phoeniceus. Proteins placed by automatic annotation (unreviewed entries).

Sub-pathway: N-acetylputrescine from putrescine
Step 1 of 1: diamine N-acetyltransferase (EC 2.3.1.57). Genes: Sat1 (AGEPHO_R01959, A0A7K7JR18)
  an alkane-alpha,omega-diamine + acetyl-CoA = an N-acetylalkane-alpha,omega-diamine + CoA + H(+) [RHEA:11116]
  spermidine + acetyl-CoA = N(1)-acetylspermidine + CoA + H(+) [RHEA:28150]
  spermine + acetyl-CoA = N(1)-acetylspermine + CoA + H(+) [RHEA:33099]

Pathway: putrescine degradation (amine and polyamine degradation) in Agelaius phoeniceus.
